A KEGG organism pathway
Organism: Fastidiosipila sanguinis (Prokaryotes > Bacteria > Clostridia > Fastidiosipila)
Derived from the reference map by orthology, which does not show that the pathway is active here.

[Reaction sequence 1 (genes listed for only part of it)]
1) IMP => Xanthosine 5'-phosphate. IMP + NAD+ + H2O <=> Xanthosine 5'-phosphate + NADH + H+ (R01130, EC 1.1.1.205). Catalysed by IMP dehydrogenase: C5Q98_04340.
2) Xanthosine 5'-phosphate => GMP. ATP + Xanthosine 5'-phosphate + Ammonia <=> AMP + Diphosphate + GMP (R01230, EC 6.3.5.2). Catalysed by GMP synthase (glutamine-hydrolysing): C5Q98_07500. Alternatively: ATP + Xanthosine 5'-phosphate + L-Glutamine + H2O <=> AMP + Diphosphate + GMP + L-Glutamate (R01231, EC 6.3.5.2). Catalysed by GMP synthase (glutamine-hydrolysing): C5Q98_07500.
3) GMP <=> GDP. ATP + GMP <=> ADP + GDP (R00332, EC 2.7.4.8). Catalysed by guanylate kinase: C5Q98_07370.
4) GDP <=> GTP. Reaction R00330. No gene is listed for this step.

[Further reactions]
- AMP <=> ADP. ATP + AMP <=> 2 ADP (R00127, EC 2.7.4.3). Catalysed by adenylate kinase: C5Q98_01350.
- D-Ribose 5-phosphate => 5-Phospho-alpha-D-ribose 1-diphosphate. ATP + D-Ribose 5-phosphate <=> AMP + 5-Phospho-alpha-D-ribose 1-diphosphate (R01049, EC 2.7.6.1). Catalysed by ribose-phosphate pyrophosphokinase: C5Q98_03140, C5Q98_03145.
- 1-(5'-Phosphoribosyl)-5-amino-4-imidazolecarboxamide <=> 5-Amino-4-imidazolecarboxyamide. 1-(5'-Phosphoribosyl)-5-amino-4-imidazolecarboxamide + Diphosphate <=> 5-Amino-4-imidazolecarboxyamide + 5-Phospho-alpha-D-ribose 1-diphosphate (R04378, EC 2.4.2.7). Catalysed by adenine phosphoribosyltransferase: C5Q98_02120.
- Adenine => Hypoxanthine. Adenine + H2O <=> Hypoxanthine + Ammonia (R01244, EC 3.5.4.2). Catalysed by adenine deaminase: C5Q98_02260.
- Hypoxanthine => IMP. IMP + Diphosphate <=> Hypoxanthine + 5-Phospho-alpha-D-ribose 1-diphosphate (R01132, EC 2.4.2.8). Catalysed by hypoxanthine phosphoribosyltransferase: hpt (C5Q98_03170), C5Q98_06005.
- dAMP <=> dADP. ATP + dAMP <=> ADP + dADP (R01547, EC 2.7.4.3). Catalysed by adenylate kinase: C5Q98_01350.
- dAMP <=> Deoxyadenosine. dAMP + H2O <=> Deoxyadenosine + Orthophosphate (R02088, EC 3.1.3.89). Catalysed by 5'-deoxynucleotidase: C5Q98_00870.
- AMP <=> Adenine. AMP + Diphosphate <=> Adenine + 5-Phospho-alpha-D-ribose 1-diphosphate (R00190, EC 2.4.2.7). Catalysed by adenine phosphoribosyltransferase: C5Q98_02120.
- Xanthine => Xanthosine 5'-phosphate. Xanthosine 5'-phosphate + Diphosphate <=> Xanthine + 5-Phospho-alpha-D-ribose 1-diphosphate (R02142, EC 2.4.2.22, 2.4.2.8). Catalysed by hypoxanthine phosphoribosyltransferase: hpt, C5Q98_06005; xanthine phosphoribosyltransferase: C5Q98_07290.
- ADP => dADP. dADP + Thioredoxin disulfide + H2O <=> Thioredoxin + ADP (R02017, EC 1.17.4.1). Catalysed by ribonucleoside-diphosphate reductase alpha chain: C5Q98_04470.
- ATP => dATP. ATP + Formate <=> dATP + CO2 + H2O (R11634, EC 1.1.98.6). Catalysed by ribonucleoside-triphosphate reductase (formate): C5Q98_07170.
- Guanine => GMP. GMP + Diphosphate <=> Guanine + 5-Phospho-alpha-D-ribose 1-diphosphate (R01229, EC 2.4.2.22, 2.4.2.8). Catalysed by hypoxanthine phosphoribosyltransferase: hpt, C5Q98_06005; xanthine phosphoribosyltransferase: C5Q98_07290.
- GDP => dGDP. dGDP + Thioredoxin disulfide + H2O <=> GDP + Thioredoxin (R02019, EC 1.17.4.1). Catalysed by ribonucleoside-diphosphate reductase alpha chain: C5Q98_04470.
- dGTP => dGMP. dGTP + H2O <=> dGMP + Diphosphate (R01855, EC 3.6.1.-). Catalysed by XTP/dITP diphosphohydrolase: rdgB (C5Q98_02220).
- dGMP <=> Deoxyguanosine. dGMP + H2O <=> Deoxyguanosine + Orthophosphate (R01968, EC 3.1.3.89). Catalysed by 5'-deoxynucleotidase: C5Q98_00870.
- dGMP <=> dGDP. ATP + dGMP <=> ADP + dGDP (R02090, EC 2.7.4.8). Catalysed by guanylate kinase: C5Q98_07370.
- dZMP => dZDP. dZMP + ATP <=> dZDP + ADP (R12852, EC 2.7.4.8). Catalysed by guanylate kinase: C5Q98_07370.
- dGTP => Deoxyguanosine. dGTP + H2O <=> Deoxyguanosine + Triphosphate (R01856, EC 3.1.5.1). Catalysed by dGTPase: C5Q98_06995.
- GTP => Guanosine 3'-diphosphate 5'-triphosphate. ATP + GTP <=> AMP + Guanosine 3'-diphosphate 5'-triphosphate (R00429, EC 2.7.6.5). Catalysed by GTP diphosphokinase / guanosine-3',5'-bis(diphosphate) 3'-diphosphatase: C5Q98_04475.
- Guanosine 3'-diphosphate 5'-triphosphate <=> Guanosine 3',5'-bis(diphosphate). Guanosine 3'-diphosphate 5'-triphosphate + H2O <=> Guanosine 3',5'-bis(diphosphate) + Orthophosphate (R03409, EC 3.6.1.11, 3.6.1.40). Catalysed by exopolyphosphatase / guanosine-5'-triphosphate,3'-diphosphate pyrophosphatase: C5Q98_03620.
- Guanosine 3',5'-bis(diphosphate) <=> GDP. Guanosine 3',5'-bis(diphosphate) + H2O <=> GDP + Diphosphate (R00336, EC 3.1.7.2). Catalysed by GTP diphosphokinase / guanosine-3',5'-bis(diphosphate) 3'-diphosphatase: C5Q98_04475.
- GTP => dGTP. GTP + Formate <=> dGTP + CO2 + H2O (R11633, EC 1.1.98.6). Catalysed by ribonucleoside-triphosphate reductase (formate): C5Q98_07170.
- ITP => IMP. ITP + H2O <=> IMP + Diphosphate (R00720, EC 3.6.1.66). Catalysed by XTP/dITP diphosphohydrolase: rdgB.
- ADP-ribose => D-Ribose 5-phosphate. ADP-ribose + H2O <=> AMP + D-Ribose 5-phosphate (R01054, EC 3.6.1.13, 3.6.1.-). Catalysed by ADP-ribose diphosphatase: C5Q98_02485.
- alpha-D-Ribose 1-phosphate <=> D-Ribose 5-phosphate (R01057, EC 5.4.2.2). Catalysed by phosphoglucomutase: C5Q98_06610.
- XTP => Xanthosine 5'-phosphate. XTP + H2O <=> Xanthosine 5'-phosphate + Diphosphate (R02720, EC 3.6.1.66). Catalysed by XTP/dITP diphosphohydrolase: rdgB.
- dITP => 2'-Deoxyinosine 5'-phosphate. dITP + H2O <=> 2'-Deoxyinosine 5'-phosphate + Diphosphate (R03531, EC 3.6.1.66). Catalysed by XTP/dITP diphosphohydrolase: rdgB.

Name of this pathway: Purine metabolism - Fastidiosipila sanguinis
KEGG pathway fsa00230
Class: Metabolism > Nucleotide metabolism

[Modules complete in this genome]
- PRPP biosynthesis, ribose-5P => PRPP (M00005)
